# Protein modification > phosphorylation > protein serine/threonine phosphatase superfamily > PPP Fe-Zn-dependent phosphatase families > PPKL-class phosphatase (BSU/BSL)

Organism: Tarenaya hassleriana
Source: MapMan bin assignment (PLAZA 5.0)

Genes assigned to this bin (4):
- THA.LOC104801204
- THA.LOC104816970
- THA.LOC104826008
- THA.LOC104826451

Identifier: 18.4.25.1.7
Parent bin: Protein modification > phosphorylation > protein serine/threonine phosphatase superfamily > PPP Fe-Zn-dependent phosphatase families
